Nucleotide excision repair - Venatoribacter cucullus
KEGG pathway vcw03420
Organism: Venatoribacter cucullus (Prokaryotes > Bacteria > other Gammaproteobacteria > Venatoribacter)
Projected from a reference pathway through KEGG orthologs, so not all of it need apply to this organism.
Class: Genetic Information Processing > Replication and repair

Nucleotide excision repair (NER) is a mechanism to recognize and repair bulky DNA damage caused by compounds, environmental carcinogens, and exposure to UV-light. In humans hereditary defects in the NER pathway are linked to at least three diseases: xeroderma pigmentosum (XP), Cockayne syndrome (CS), and trichothiodystrophy (TTD). The repair of damaged DNA involves at least 30 polypeptides within two different sub-pathways of NER known as transcription-coupled repair (TCR-NER) and global genome repair (GGR-NER). TCR refers to the expedited repair of lesions located in the actively transcribed strand of genes by RNA polymerase II (RNAP II). In GGR-NER the first step of damage recognition involves XPC-hHR23B complex together with XPE complex (in prokaryotes, uvrAB complex). The following steps of GGR-NER and TCR-NER are similar.

Genes:
  GJQ55_08300: transcription-repair coupling factor [K03723; EC 5.6.2.4]
  uvrA (GJQ55_01730): excinuclease ABC subunit UvrA [K03701]
  uvrB (GJQ55_05010): excinuclease ABC subunit UvrB [K03702]
  uvrC (GJQ55_06445): excinuclease ABC subunit UvrC [K03703]
  GJQ55_09935: AAA family ATPase [K03657; EC 5.6.2.4]
  uvrD (GJQ55_12360): DNA helicase II [K03657; EC 5.6.2.4]
  polA (GJQ55_12790): DNA polymerase I [K02335; EC 2.7.7.7]
  ligA (GJQ55_08725): NAD-dependent DNA ligase LigA [K01972; EC 6.5.1.2]
